One subsystem of EMBL GEMs Brachybacterium nesterenkovii CIP104813, a genome-scale metabolic model of Brachybacterium nesterenkovii CIP104813: 4 reactions.
The model file names no subsystems; reactions are grouped by the subsystem or pathway that their identifiers have in BiGG, VMH, KEGG or MetaCyc, so a group may be only a fragment of its pathway.

reaction | equation | compartment | EC | gene rule | PMID
Galactosyltransferase LPS O antigen biosynthesis | Undecaprenyl phosphate + UDPgalactose -> UMP + Undecaprenyl-diphosphate-galactose | cytosol | - | - | -
Rhamnosyl transferase LPS O antigen biosynthesis | DTDP-L-rhamnose + Undecaprenyl-diphosphate-galactose -> DTDP + H+ + Undecaprenyl-diphosphate-galactose-rhamnose | cytosol | - | - | -
Mannosyl transferase LPS O antigen biosynthesis | GDP-D-mannose + Undecaprenyl-diphosphate-galactose-rhamnose -> GDP + H+ + Undecaprenyl-diphosphate-galactose-rhamnose-mannose | cytosol | - | - | -
Abequosyl transferase LPS O antigen biosynthesis | Undecaprenyl-diphosphate-galactose-rhamnose-mannose + CDP-abequose -> CDP + H+ + Undecaprenyl diphosphate galactose-rhamnose-mannose-abequose | cytosol | - | - | -

Subsystem: Lipopolysaccharide Biosynthesis / Recycling